Pathway: Pentose and glucuronate interconversions - Candidatus Megaera endosymbiont of Mesostigma viride
KEGG pathway menm00040
Organism: Candidatus Megaera endosymbiont of Mesostigma viride (Prokaryotes > Bacteria > Alphaproteobacteria > Megaera)
Derived from the reference map by orthology, which does not show that the pathway is active here.
Class: Metabolism > Carbohydrate metabolism

[Reactions]
  UDP-glucose <=> UDP-glucuronate. UDP-glucose + H2O + 2 NAD+ <=> UDP-glucuronate + 2 NADH + 2 H+ (R00286, EC 1.1.1.22). Catalysed by UDPglucose 6-dehydrogenase: LF888_03690.
  D-Ribulose 5-phosphate <=> D-Xylulose 5-phosphate (R01529, EC 5.1.3.1). Catalysed by ribulose-phosphate 3-epimerase: rpe (LF888_01910).
